Organism: Mucilaginibacter robiniae. Proteins placed by automatic annotation (unreviewed entries).

Sub-pathway: protoheme from protoporphyrin-IX
Step 1 of 1: protoporphyrin ferrochelatase (EC 4.98.1.1); coproporphyrin ferrochelatase (EC 4.99.1.9). Genes: hemH (HH214_14995, A0A7L5E614)
  heme b + 2 H(+) = protoporphyrin IX + Fe(2+) [RHEA:22584]
  Fe-coproporphyrin III + 2 H(+) = coproporphyrin III + Fe(2+) [RHEA:49572]

Pathway: protoheme biosynthesis (porphyrin-containing compound metabolism) in Mucilaginibacter robiniae.
